One subsystem of Path2Models BMID000000141103, a genome-scale metabolic model of Tribolium castaneum: 4 reactions and 2 genes.
The model assigns no subsystems; reactions are grouped by the KEGG pathway of their KEGG reaction, so a group may be only a fragment of its pathway. Arrows are two-way because the pipeline did not curate directions.

reaction | equation | compartment | EC | gene rule | PMID
biotin:CoA ligase (AMP-forming) | H(+) + ATP + biotin <=> diphosphate(3-) + biotinyl-5'-AMP | intracellular | 6.2.1.11, 6.3.4.10, 6.3.4.11, 6.3.4.15, 6.3.4.9 | Hcs | -
Biotinyl-5'-AMP:apo-[carboxylase] ligase (AMP-forming) | H(+) + AMP + Holo-[carboxylase] <=> biotinyl-5'-AMP + Apo-[carboxylase] | intracellular | 6.3.4.10, 6.3.4.11, 6.3.4.15, 6.3.4.9 | Hcs | -
glutaryl-[acp]-methyl-ester:malonyl-[acyl-carrier protein] C-acyltransferase (decarboxylating) | CO(2) + holo-[acyl-carrier protein] + 3-Ketopimeloyl-[acp] methyl ester <=> carboxyacetyl-[acyl-carrier protein] + Glutaryl-[acp] methyl ester | intracellular | 2.3.1.179, 2.3.1.41 | LOC662317 | -
malonyl-[acyl-carrier protein]-methyl-ester:malonyl-[acyl-carrier protein] C-acyltransferase | CO(2) + holo-[acyl-carrier protein] + 3-Ketoglutaryl-[acp] methyl ester <=> carboxyacetyl-[acyl-carrier protein] + Malonyl-[acp] methyl ester | intracellular | 2.3.1.179, 2.3.1.41 | LOC662317 | -

Subsystem: Biotin metabolism